A pathway in Gallus gallus.

Interactions (the order is not curated; it follows the arrows of the diagram):
1. e⁻ -> Ubiquinone
2. Ubiquinone -> Cytochrome C
3. NDUFB6:NDUFC1:NDUFA8:NDUFA3:NDUFV2:NDUFA6:NDUFB9:NDUFS6:NDUFA2:ND4L:NDUFS5:NDUFS7:NDUFS4:NDUFB1:NDUFA9:NDUFB3:NDUFB4:ND6:MT-ND2:NDUFAB1:ND5:NDUFA12:NDUFB7:NDUFA1:NDUFB5:NDUFS3:ND1:NDUFV1:Complex 1:NDUFS1:NDUFA7:ND4:NDUFC2:NDUFB2:NDUFS2:NDUFB10:NDUFA5:NDUFV3:NDUFA10:ND3:NDUFS8:NDUFB8:NDUFA11:NDUFA13 complex -> [Assembly PW complex 1] (dashed line)
4. H⁺ is linked to H⁺
5. H⁺ is linked to H⁺ + ATP (catalysed by Stalk (ATP5O:ATP5PF complex))
6. H⁺ is linked to H⁺ (catalysed by (UQCR10, UQCR11, UQCRFS1, UQCRC2, UQCRHL, UQCRQ, UQCRB, UQCRC1, CYTB))
7. O₂ -> H₂O
8. [TCA cycle] -> NADH (dashed line)
9. NADH -> NAD+ + e⁻
10. Succinate -> e⁻
11. FAD + e⁻ -> FADH2
12. FADH2 -> FAD + e⁻ (catalysed by (SDHB, SDHA, SDHD, SDHC))

Also drawn, without a connecting line: (SLC25A14, SLC25A27, UCP3, UCP2, UCP1); F0 complex (ATP5I:ATP5J2:ATP5G2:ATP8:ATP5L:ATP5MC1:ATP5S:ATPIF1:ATP6:ATP5G3:ATP5PD:ATP5PB complex); (SLC25A5, SLC25A6, SLC25A4); (COX15, COX11, SCO1, SURF1, COX17); F1 complex (ATP5A1Z:ATP5B:ATP5F1D:ATP5E:ATP5C1 complex); ATP synthase complex

Genes and proteins (98): ATP5A1Z, NDUFB6, ATP5I, SLC25A5, COX15, UQCR10, COX6C, ATP5J2, ATP5O, ATP5G2, NDUFC1, ATP5B, NDUFA8, UQCR11, SLC25A14, NDUFV2, NDUFA6, COII, NDUFB9, NDUFS6, UQCRFS1, NDUFA2, ND4L, ATP8, NDUFS5, COX5A, UQCRC2, COX11, ATP5PF, SDHB, MT-CO1, COX7A2L, NDUFS7, COX6A1, NDUFS4, COX4I1, SLC25A6, ATP5L, NDUFB1, UCP3, UQCRHL, NDUFA9, NDUFB3, ATP5MC1, NDUFB4, COX7A2, ND6, ATP5S, SDHA, MT-ND2, NDUFAB1, COX7B, UQCRQ, SLC25A4, UQCRB, ND5, NDUFA12, SCO1, SDHD, ATPIF1, NDUFB7, NDUFA1, UQCRC1, NDUFB5, COX5B, ATP6, COX3, NDUFS3, COX8A, ND1, NDUFV1, SDHC, ATP5G3, SURF1, NDUFS1, NDUFA7, ND4, ATP5PD, NDUFC2, NDUFB2, NDUFS2, COX7C, ATP5F1D, NDUFB10, COX17, NDUFA4, NDUFA5, ATP5PB, ATP5E, ATP5C1, NDUFV3, NDUFA10, ND3, NDUFS8, NDUFB8, CYTB, NDUFA11, NDUFA13

Metabolites: O₂, H⁺, ATP, Succinate, e⁻, FADH2, FAD, NAD+, H₂O, Cytochrome C, NADH, Ubiquinone

Pathway name: Electron transport chain: OXPHOS system in mitochondria
Organism: Gallus gallus. WikiPathways WP111.
This pathway was inferred from Homo sapiens pathway WP111.gpml (WP111_r20260905134808) with a 83.0% conversion rate.
Classified as: electron transport chain pathway; classic metabolic pathway

An electron transport chain (ETC) couples a chemical reaction between an electron donor (such as NADH) and an electron acceptor (such as O₂) to the transfer of H⁺ ions across a membrane, through a set of mediating biochemical reactions. These H⁺ ions are used to produce adenosine triphosphate (ATP), the main energy intermediate in living organisms, as they move back across the membrane. 
In mitochondria, it is the conversion of oxygen to water, NADH to NAD+ and succinate to fumarate that drives the transfer of H⁺ ions.
Source: Wikipedia

Proteins on this pathway have targeted assays available via the CPTAC Assay Portal

Linked pathways: TCA cycle; Assembly PW complex 1
Diagram labels: Complex V ATP synthase; Complex I; Complex III; Complex IV; Complex II; NADH-ubiquinone oxidoreductase; Cytochrome C oxidase; Adenine nucleotide translocator; Ubiquinol-cytochrome C reductase; Succinate-ubiquinone oxidoreductase; Uncoupling protein; C subunit; Assembly; Binds ATP synthase beta
Literature for components:
- NDUFA4: PMID 22902835, 23746447
References:
- Balsa E et al. (2012) NDUFA4 is a subunit of complex IV of the mammalian electron transport chain. Cell Metab. PMID 22902835
- Pitceathly RD et al. (2013) NDUFA4 mutations underlie dysfunction of a cytochrome c oxidase subunit linked to human neurological disease. Cell Rep. PMID 23746447
- Signes A et al. (2018) Assembly of mammalian oxidative phosphorylation complexes I-V and supercomplexes. Essays Biochem. PMID 30030361